Arginine biosynthesis - Trichoplusia ni (cabbage looper)
KEGG pathway tnl00220
Organism: Trichoplusia ni (cabbage looper) (Eukaryotes > Animals > Insects > Lepidoptera)
Genes are placed on KEGG's reference pathway by orthology. The organism may not use every step.
Class: Metabolism > Amino acid metabolism

Arginine biosynthesis, ornithine => arginine (module M00844, complete in this genome):
Step 1: Carbamoyl phosphate + L-Ornithine => L-Citrulline. Carbamoyl phosphate + L-Ornithine <=> Orthophosphate + L-Citrulline (R01398, EC 2.1.3.3). Catalysed by ornithine carbamoyltransferase: 113495454.
Step 2: L-Citrulline + L-Aspartate => N-(L-Arginino)succinate. ATP + L-Citrulline + L-Aspartate <=> AMP + Diphosphate + N-(L-Arginino)succinate (R01954, EC 6.3.4.5). Catalysed by argininosuccinate synthase: Ass (113492508).
Step 3: N-(L-Arginino)succinate => L-Arginine + Fumarate. N-(L-Arginino)succinate <=> Fumarate + L-Arginine (R01086, EC 4.3.2.1). Catalysed by argininosuccinate lyase: Argl (113504603).

Ornithine-ammonia cycle (module M00978, partly present):
Step 1: Ammonia => L-Glutamine. ATP + L-Glutamate + Ammonia <=> ADP + Orthophosphate + L-Glutamine (R00253, EC 6.3.1.2). Catalysed by glutamine synthetase: 113494917, 113496121, 113508771, 113508772.
Step 2: L-Glutamine => Carbamoyl phosphate. 2 ATP + L-Glutamine + HCO3- + H2O <=> 2 ADP + Orthophosphate + L-Glutamate + Carbamoyl phosphate (R00575, EC 6.3.5.5). Catalysed by carbamoyl-phosphate synthase / aspartate carbamoyltransferase / dihydroorotase: rudimentary (113504558).
Step 3: Carbamoyl phosphate => L-Citrulline. Reaction R01398 (113495454), as in step 1 of module M00844.
Step 4: L-Citrulline => N-(L-Arginino)succinate. Reaction R01954 (Ass), as in step 2 of module M00844.
Step 5: N-(L-Arginino)succinate => L-Arginine. Reaction R01086 (Argl), as in step 3 of module M00844.
Step 6: L-Arginine => CO2 + Ammonia. Reaction R13308. No gene is listed for this step.

Further reactions:
  N-Acetylornithine => L-Ornithine. N-Acetylornithine + H2O <=> Acetate + L-Ornithine (R00669, EC 3.5.1.14). Catalysed by aminoacylase: 113497189, 113497408, 113497610, 113502487, 113505804.
  L-Arginine => L-Ornithine + Urea. L-Arginine + H2O <=> L-Ornithine + Urea (R00551, EC 3.5.3.1). Catalysed by arginase: arg (113492621).
  L-Glutamate <=> Ammonia. L-Glutamate + NAD+ + H2O <=> 2-Oxoglutarate + Ammonia + NADH + H+ (R00243, EC 1.4.1.3). Catalysed by glutamate dehydrogenase (NAD(P)+): 113496552, Gdh (113496832).
  L-Glutamate <=> Ammonia. L-Glutamate + NADP+ + H2O <=> 2-Oxoglutarate + Ammonia + NADPH + H+ (R00248, EC 1.4.1.3). Catalysed by glutamate dehydrogenase (NAD(P)+): 113496552, Gdh.
  L-Arginine <=> L-Citrulline. 2 L-Arginine + 4 Oxygen + 3 NADPH + 3 H+ <=> 2 Nitric oxide + 2 L-Citrulline + 3 NADP+ + 4 H2O (R00557, EC 1.14.13.39). Catalysed by nitric-oxide synthase, brain: 113504450, 113504511, 113504548.
  L-Glutamine => Ammonia. L-Glutamine + H2O <=> L-Glutamate + Ammonia (R00256, EC 3.5.1.2, 6.3.5.5). Catalysed by glutaminase: GLS (113502185); carbamoyl-phosphate synthase / aspartate carbamoyltransferase / dihydroorotase: rudimentary.
  2-Oxoglutarate => L-Glutamate. L-Alanine + 2-Oxoglutarate <=> Pyruvate + L-Glutamate (R00258, EC 2.6.1.2). Catalysed by alanine transaminase: 113498369, 113498370.
  2-Oxoglutarate => L-Glutamate. L-Aspartate + 2-Oxoglutarate <=> Oxaloacetate + L-Glutamate (R00355, EC 2.6.1.1). Catalysed by aspartate aminotransferase, cytoplasmic: Got1 (113492937); aspartate aminotransferase, mitochondrial: Got2 (113493187).

Compounds on the reference map, across all species:
CO2; Ammonia; L-Glutamate; 2-Oxoglutarate; L-Aspartate; L-Arginine; L-Glutamine; L-Ornithine; Urea; Fumarate; Carbamoyl phosphate; HCO3-; L-Citrulline; N-Acetylornithine; N-Acetyl-L-glutamate; Urea-1-carboxylate; N-Acetyl-L-glutamate 5-semialdehyde; N-(L-Arginino)succinate; N-Acetyl-L-glutamate 5-phosphate; N-Acetyl-L-citrulline; LysW-L-glutamate; LysW-L-glutamyl 5-phosphate; LysW-L-glutamate 5-semialdehyde; LysW-L-ornithine

Modules complete in this genome:
  Arginine biosynthesis, ornithine => arginine (M00844)

Related pathways:
  Citrate cycle (TCA cycle); Pyrimidine metabolism; Alanine, aspartate and glutamate metabolism; Arginine and proline metabolism; D-Amino acid metabolism; Nitrogen metabolism
